Pathway: Exopolysaccharide biosynthesis - Hydrogenimonas cancrithermarum
KEGG pathway hcj00543
Organism: Hydrogenimonas cancrithermarum (Prokaryotes > Bacteria > Campylobacterota > Hydrogenimonas)
Genes are placed on KEGG's reference pathway by orthology. The organism may not use every step.
Class: Metabolism > Glycan biosynthesis and metabolism

[Genes]
  HCR_18990: undecaprenyl-phosphate alpha-N-acetylglucosaminyl 1-phosphate transferase [K02851; EC 2.7.8.33, 2.7.8.35]
  patA (HCR_18940): peptidoglycan O-acetyltransferase [K19294]
  cysE-1 (HCR_05010): serine acetyltransferase [K00640; EC 2.3.1.30]
